Organism: Mesorhizobium denitrificans. Proteins placed by automatic annotation (unreviewed entries).

Sub-pathway: sulfite from sulfate
Step 1 of 3: sulfate adenylyltransferase (EC 2.7.7.4). Genes: cysD (DY251_04050, A0A371XIE5)
  sulfate + ATP + H(+) = adenosine 5'-phosphosulfate + diphosphate [RHEA:18133]
Step 1 of 3: sulfate adenylyltransferase (EC 2.7.7.4); adenylyl-sulfate kinase (EC 2.7.1.25). Genes: cysN (DY251_04045, A0A371XHX5)
  sulfate + ATP + H(+) = adenosine 5'-phosphosulfate + diphosphate [RHEA:18133]
  adenosine 5'-phosphosulfate + ATP = 3'-phosphoadenylyl sulfate + ADP + H(+) [RHEA:24152]

Pathway: hydrogen sulfide biosynthesis (sulfur metabolism) in Mesorhizobium denitrificans.
